S-adenosyl-L-methionine biosynthesis in Arsenicibacter rosenii

Class: Amino-acid biosynthesis. Proteins placed by automatic annotation (unreviewed entries).

Sub-pathway: S-adenosyl-L-methionine from L-methionine
Step 1 of 1: methionine adenosyltransferase (EC 2.5.1.6). Genes: metK (BLX24_12220, A0A1S2VL98)
  L-methionine + ATP + H2O = S-adenosyl-L-methionine + phosphate + diphosphate [RHEA:21080]
